RNA degradation - Chryseobacterium indoltheticum
KEGG pathway cil03018
Organism: Chryseobacterium indoltheticum (Prokaryotes > Bacteria > Bacteroidota > Chryseobacterium)
Projected from a reference pathway through KEGG orthologs, so not all of it need apply to this organism.
Class: Genetic Information Processing > Folding, sorting and degradation

## Genes
EG358_03620: phosphopyruvate hydratase [K01689; EC 4.2.1.11]
EG358_07455: polyribonucleotide nucleotidyltransferase [K00962; EC 2.7.7.8]
EG358_07850: DEAD/DEAH box helicase [K11927; EC 5.6.2.7]
EG358_10505: DEAD/DEAH box helicase [K11927; EC 5.6.2.7]
EG358_12335: DEAD/DEAH box helicase [K11927; EC 5.6.2.7]
rnr (EG358_01455): ribonuclease R [K12573; EC 3.1.13.1]
EG358_07780: DEAD/DEAH box helicase [K05592; EC 5.6.2.7]
recQ (EG358_13595): DNA helicase RecQ [K03654; EC 5.6.2.4]
EG358_17770: RecQ family ATP-dependent DNA helicase [K03654; EC 5.6.2.4]
recQ (EG358_18910): DNA helicase RecQ [K03654; EC 5.6.2.4]
EG358_02805: transcription termination factor Rho [K03628]
rny (EG358_14225): ribonuclease Y [K18682; EC 3.1.-.-]
pfkA (EG358_05180): 6-phosphofructokinase [K00850; EC 2.7.1.11]
dnaK (EG358_15840): molecular chaperone DnaK [K04043]
groL (EG358_04945): chaperonin GroEL [K04077; EC 5.6.1.7]
ppk1 (EG358_15845): polyphosphate kinase 1 [K00937; EC 2.7.4.1]
EG358_15500: HD domain-containing protein [K00974; EC 2.7.7.72, 3.1.3.-, 3.1.4.-]
